Organism: Mus musculus (translated from human by orthology)

Regulation collected from pathway and interaction resources:
Ar (Androgen receptor) regulates transcription of [this gene product] [HTRIdb; PMID 20610535]
Foxp3 (Forkhead box protein P3) regulates transcription of [this gene product] [HTRIdb; PMID 20554955]
Binding partners, no direction known: Traf6 [HINT, HuRI; PMID 28244869]; Ubc [HINT, Lit-BM-17; PMID 19818707, 23827681, 27066941, 27753622]; Vcp [HINT, HuRI; PMID 19818707, 28244869]; [this gene product] [HINT, HPRD; PMID 23827681, 7644498]

Target: Yod1
Identifier: Q8CB27
Protein name: Ubiquitin thioesterase OTU1